L-proline biosynthesis in Halopseudomonas yangmingensis

Class: Amino-acid biosynthesis. Proteins placed by automatic annotation (unreviewed entries).

Sub-pathway: L-glutamate 5-semialdehyde from L-glutamate
Step 1 of 2: glutamate 5-kinase (EC 2.7.2.11). Genes: proB (SAMN05216217_106118, A0A1I4RBS6)
  L-glutamate + ATP = L-glutamyl 5-phosphate + ADP [RHEA:14877]
Step 2 of 2: glutamate-5-semialdehyde dehydrogenase (EC 1.2.1.41). Genes: proA (SAMN05216217_103200, A0A1I4PZC2)
  L-glutamate 5-semialdehyde + phosphate + NADP(+) = L-glutamyl 5-phosphate + NADPH + H(+) [RHEA:19541]

Sub-pathway: L-proline from L-glutamate 5-semialdehyde
Step 1 of 1: pyrroline-5-carboxylate reductase (EC 1.5.1.2). Genes: proC (SAMN05216217_10886, A0A1I4S0N3)
  L-proline + NADP(+) = (S)-1-pyrroline-5-carboxylate + NADPH + 2 H(+) [RHEA:14109]
  L-proline + NAD(+) = (S)-1-pyrroline-5-carboxylate + NADH + 2 H(+) [RHEA:14105]
